# Nitrotoluene degradation - Symmachiella dynata
KEGG pathway sdyn00633
Organism: Symmachiella dynata (Prokaryotes > Bacteria > Planctomycetota > Symmachiella)
Derived from the reference map by orthology, which does not show that the pathway is active here.
Class: Metabolism > Xenobiotics biodegradation and metabolism

Reactions:
- 2,4-Diamino-6-nitrotoluene <=> 2,4-Diamino-6-hydroxylaminotoluene (R08034, EC 1.2.7.1). Catalysed by pyruvate ferredoxin oxidoreductase beta subunit: porB (Mal52_23630).
